Thiamine diphosphate biosynthesis in Streptococcus australis ATCC 700641

Class: Cofactor biosynthesis. Proteins placed by automatic annotation (unreviewed entries).

Member: tRNA uracil 4-sulfurtransferase (EC 2.8.1.4). Genes: thiI (HMPREF9421_1606, E7SBN9)
  [ThiI sulfur-carrier protein]-S-sulfanyl-L-cysteine + a uridine in tRNA + 2 reduced [2Fe-2S]-[ferredoxin] + ATP + H(+) = [ThiI sulfur-carrier protein]-L-cysteine + a 4-thiouridine in tRNA + 2 oxidized [2Fe-2S]-[ferredoxin] + AMP + diphosphate [RHEA:24176]
  [ThiS sulfur-carrier protein]-C-terminal Gly-Gly-AMP + S-sulfanyl-L-cysteinyl-[cysteine desulfurase] + AH2 = [ThiS sulfur-carrier protein]-C-terminal-Gly-aminoethanethioate + L-cysteinyl-[cysteine desulfurase] + A + AMP + 2 H(+) [RHEA:43340]
